Glyoxylate cycle in Acinetobacter gandensis

Class: Carbohydrate metabolism. Proteins placed by automatic annotation (unreviewed entries).

Sub-pathway: (S)-malate from isocitrate
Step 2 of 2: malate synthase (EC 2.3.3.9). Genes: glcB (A9J31_10165, A0A1A7RA44)
  glyoxylate + acetyl-CoA + H2O = (S)-malate + CoA + H(+) [RHEA:18181]
